Organism: Davidia involucrata
Source: MapMan bin assignment (PLAZA 5.0)

Genes assigned to this bin (2):
- Dinv19670
- Dinv33073

MapMan bin: Multi-process regulation > ppGpp (hyperphosphorylated guanylate) signalling > ppGpp hydrolase (RSH1)
Identifier: 27.13.3
Parent bin: Multi-process regulation > ppGpp (hyperphosphorylated guanylate) signalling
